Organism: Utricularia gibba
Source: MapMan bin assignment (PLAZA 5.0)

Genes assigned to this bin (1):
- unitig_27.g25390

MapMan bin: RNA processing > messenger ribonucleoparticle (mRNP) export > mRNP remodeling > ATP-dependent helicase (DBP5/LOS4)
Identifier: 16.10.3.1
Parent bin: RNA processing > messenger ribonucleoparticle (mRNP) export > mRNP remodeling
